Regulon: Seita.9G109500 targets (part 3 of 4)
Species: Setaria italica
Database: PlantRegMap
Method: promoter scan with the factor's binding motif, no further support

Genes with the motif in their promoter, continued:
Seita.5G091800, Seita.5G091900, Seita.5G093400, Seita.5G093700, Seita.5G093900, Seita.5G096000, Seita.5G098800, Seita.5G098900, Seita.5G099600, Seita.5G100700, Seita.5G100800, Seita.5G101300, Seita.5G101700, Seita.5G101800, Seita.5G101900, Seita.5G102000, Seita.5G102600, Seita.5G102700, Seita.5G102800, Seita.5G102900, Seita.5G103900, Seita.5G104500, Seita.5G104600, Seita.5G105900, Seita.5G107300,
Seita.5G107500, Seita.5G107800, Seita.5G109200, Seita.5G109700, Seita.5G110100, Seita.5G110800, Seita.5G111100, Seita.5G111200, Seita.5G111300, Seita.5G111400, Seita.5G112000, Seita.5G112100, Seita.5G112400, Seita.5G113000, Seita.5G113100, Seita.5G113700, Seita.5G114000, Seita.5G114900, Seita.5G116400, Seita.5G116700, Seita.5G116800, Seita.5G117300, Seita.5G119600, Seita.5G120300, Seita.5G121000,
Seita.5G121700, Seita.5G121900, Seita.5G122400, Seita.5G122700, Seita.5G123000, Seita.5G123100, Seita.5G123700, Seita.5G123900, Seita.5G124800, Seita.5G125000, Seita.5G125300, Seita.5G125500, Seita.5G125600, Seita.5G126100, Seita.5G127800, Seita.5G128200, Seita.5G130800, Seita.5G131200, Seita.5G131300, Seita.5G131400, Seita.5G131600, Seita.5G131800, Seita.5G131900, Seita.5G132900, Seita.5G133300,
Seita.5G134200, Seita.5G134900, Seita.5G135000, Seita.5G135300, Seita.5G136000, Seita.5G136200, Seita.5G136600, Seita.5G136800, Seita.5G136900, Seita.5G137000, Seita.5G137500, Seita.5G137700, Seita.5G137800, Seita.5G138500, Seita.5G139800, Seita.5G140200, Seita.5G140600, Seita.5G142000, Seita.5G142400, Seita.5G142800, Seita.5G143000, Seita.5G143300, Seita.5G143700, Seita.5G145100, Seita.5G145400,
Seita.5G146400, Seita.5G147000, Seita.5G147300, Seita.5G147600, Seita.5G148400, Seita.5G150000, Seita.5G150600, Seita.5G151000, Seita.5G151200, Seita.5G151500, Seita.5G151700, Seita.5G152600, Seita.5G152700, Seita.5G153200, Seita.5G154700, Seita.5G155500, Seita.5G155800, Seita.5G156000, Seita.5G156100, Seita.5G156300, Seita.5G156800, Seita.5G157100, Seita.5G157600, Seita.5G158800, Seita.5G160100,
Seita.5G160200, Seita.5G160300, Seita.5G160400, Seita.5G160800, Seita.5G162500, Seita.5G163200, Seita.5G163700, Seita.5G165400, Seita.5G165600, Seita.5G165900, Seita.5G167100, Seita.5G167300, Seita.5G167500, Seita.5G167800, Seita.5G167900, Seita.5G171500, Seita.5G171700, Seita.5G172500, Seita.5G173200, Seita.5G174200, Seita.5G174600, Seita.5G175600, Seita.5G175700, Seita.5G176000, Seita.5G176200,
Seita.5G177000, Seita.5G178200, Seita.5G178500, Seita.5G178900, Seita.5G179700, Seita.5G179800, Seita.5G179900, Seita.5G180200, Seita.5G183900, Seita.5G184000, Seita.5G184500, Seita.5G184600, Seita.5G184900, Seita.5G185100, Seita.5G185400, Seita.5G185700, Seita.5G186000, Seita.5G186300, Seita.5G186600, Seita.5G186700, Seita.5G187100, Seita.5G187300, Seita.5G188000, Seita.5G188100, Seita.5G188400,
Seita.5G188700, Seita.5G189000, Seita.5G190500, Seita.5G190900, Seita.5G192200, Seita.5G192900, Seita.5G193200, Seita.5G193500, Seita.5G194200, Seita.5G194300, Seita.5G196200, Seita.5G196600, Seita.5G197400, Seita.5G197600, Seita.5G198200, Seita.5G198300, Seita.5G198600, Seita.5G198900, Seita.5G199200, Seita.5G199300, Seita.5G199400, Seita.5G200500, Seita.5G201300, Seita.5G201600, Seita.5G202200,
Seita.5G202500, Seita.5G202700, Seita.5G204600, Seita.5G204700, Seita.5G205300, Seita.5G206100, Seita.5G206600, Seita.5G208600, Seita.5G208900, Seita.5G209300, Seita.5G209500, Seita.5G209600, Seita.5G211200, Seita.5G211300, Seita.5G212800, Seita.5G213000, Seita.5G213200, Seita.5G213300, Seita.5G213700, Seita.5G214000, Seita.5G214200, Seita.5G214300, Seita.5G216200, Seita.5G217000, Seita.5G217100,
Seita.5G217200, Seita.5G218100, Seita.5G218400, Seita.5G219300, Seita.5G221000, Seita.5G221300, Seita.5G221500, Seita.5G221900, Seita.5G222000, Seita.5G222400, Seita.5G222500, Seita.5G222600, Seita.5G223100, Seita.5G223600, Seita.5G224100, Seita.5G224300, Seita.5G224400, Seita.5G225100, Seita.5G225600, Seita.5G226100, Seita.5G226200, Seita.5G228100, Seita.5G228600, Seita.5G228900, Seita.5G229000,
Seita.5G230400, Seita.5G231400, Seita.5G231500, Seita.5G232100, Seita.5G232300, Seita.5G232900, Seita.5G233300, Seita.5G235500, Seita.5G235700, Seita.5G236000, Seita.5G236100, Seita.5G237900, Seita.5G238600, Seita.5G239200, Seita.5G240100, Seita.5G241200, Seita.5G241600, Seita.5G241900, Seita.5G242800, Seita.5G244300, Seita.5G244400, Seita.5G245700, Seita.5G246100, Seita.5G246200, Seita.5G246400,
Seita.5G246600, Seita.5G247400, Seita.5G247500, Seita.5G247600, Seita.5G247900, Seita.5G248100, Seita.5G248200, Seita.5G248400, Seita.5G249200, Seita.5G249700, Seita.5G249800, Seita.5G250500, Seita.5G250600, Seita.5G250700, Seita.5G251200, Seita.5G251300, Seita.5G251600, Seita.5G253100, Seita.5G253500, Seita.5G253600, Seita.5G254000, Seita.5G254200, Seita.5G254300, Seita.5G254400, Seita.5G254700,
Seita.5G255100, Seita.5G255500, Seita.5G257500, Seita.5G257900, Seita.5G258200, Seita.5G259000, Seita.5G259200, Seita.5G259300, Seita.5G259900, Seita.5G261300, Seita.5G261500, Seita.5G261700, Seita.5G262800, Seita.5G263100, Seita.5G263500, Seita.5G263600, Seita.5G264800, Seita.5G264900, Seita.5G265200, Seita.5G266200, Seita.5G266800, Seita.5G267000, Seita.5G267300, Seita.5G268200, Seita.5G268400,
Seita.5G268600, Seita.5G269100, Seita.5G269600, Seita.5G271300, Seita.5G271500, Seita.5G271800, Seita.5G272100, Seita.5G272200, Seita.5G272500, Seita.5G272800, Seita.5G273600, Seita.5G274300, Seita.5G274900, Seita.5G275500, Seita.5G275600, Seita.5G275700, Seita.5G276000, Seita.5G276100, Seita.5G276500, Seita.5G277000, Seita.5G277200, Seita.5G277500, Seita.5G277800, Seita.5G278100, Seita.5G278700,
Seita.5G279600, Seita.5G279800, Seita.5G280900, Seita.5G282200, Seita.5G283100, Seita.5G283200, Seita.5G284600, Seita.5G284800, Seita.5G285200, Seita.5G285900, Seita.5G286200, Seita.5G287500, Seita.5G288800, Seita.5G289200, Seita.5G289600, Seita.5G289800, Seita.5G290600, Seita.5G291000, Seita.5G291200, Seita.5G291300, Seita.5G291600, Seita.5G291700, Seita.5G294000, Seita.5G294200, Seita.5G294400,
Seita.5G294800, Seita.5G295100, Seita.5G296200, Seita.5G297400, Seita.5G298500, Seita.5G299700, Seita.5G300000, Seita.5G301000, Seita.5G301200, Seita.5G301500, Seita.5G303200, Seita.5G304100, Seita.5G304400, Seita.5G304700, Seita.5G304900, Seita.5G305000, Seita.5G305300, Seita.5G306600, Seita.5G307600, Seita.5G310000, Seita.5G310100, Seita.5G311000, Seita.5G311900, Seita.5G312300, Seita.5G312500,
Seita.5G313900, Seita.5G314800, Seita.5G315000, Seita.5G315800, Seita.5G316200, Seita.5G316300, Seita.5G316900, Seita.5G318300, Seita.5G318500, Seita.5G319000, Seita.5G319500, Seita.5G320900, Seita.5G321200, Seita.5G321400, Seita.5G321600, Seita.5G322000, Seita.5G322600, Seita.5G322800, Seita.5G323400, Seita.5G323900, Seita.5G324800, Seita.5G325700, Seita.5G328100, Seita.5G328700, Seita.5G328800,
Seita.5G329500, Seita.5G329900, Seita.5G330900, Seita.5G331200, Seita.5G331300, Seita.5G331600, Seita.5G331900, Seita.5G332800, Seita.5G333000, Seita.5G334100, Seita.5G334300, Seita.5G334400, Seita.5G334700, Seita.5G335200, Seita.5G337500, Seita.5G337700, Seita.5G338100, Seita.5G338300, Seita.5G338500, Seita.5G338800, Seita.5G340300, Seita.5G340800, Seita.5G341000, Seita.5G341400, Seita.5G343100,
Seita.5G343300, Seita.5G343500, Seita.5G344400, Seita.5G344600, Seita.5G345600, Seita.5G346200, Seita.5G346400, Seita.5G346600, Seita.5G347100, Seita.5G347700, Seita.5G347900, Seita.5G348300, Seita.5G349500, Seita.5G351300, Seita.5G352200, Seita.5G352400, Seita.5G352500, Seita.5G352800, Seita.5G354300, Seita.5G354700, Seita.5G355000, Seita.5G355600, Seita.5G356800, Seita.5G357200, Seita.5G357300,
Seita.5G357700, Seita.5G358000, Seita.5G358200, Seita.5G359000, Seita.5G360100, Seita.5G360600, Seita.5G360700, Seita.5G361600, Seita.5G362000, Seita.5G362400, Seita.5G363000, Seita.5G363100, Seita.5G363200, Seita.5G363400, Seita.5G364000, Seita.5G364900, Seita.5G365200, Seita.5G366300, Seita.5G367000, Seita.5G367700, Seita.5G367800, Seita.5G368400, Seita.5G368700, Seita.5G369300, Seita.5G369400,
Seita.5G369500, Seita.5G369600, Seita.5G370400, Seita.5G371100, Seita.5G374400, Seita.5G374900, Seita.5G375700, Seita.5G376200, Seita.5G376700, Seita.5G377000, Seita.5G377400, Seita.5G377500, Seita.5G377600, Seita.5G378100, Seita.5G379000, Seita.5G379100, Seita.5G381900, Seita.5G382300, Seita.5G382400, Seita.5G383300, Seita.5G383700, Seita.5G384900, Seita.5G385100, Seita.5G386200, Seita.5G386700,
Seita.5G387200, Seita.5G390400, Seita.5G390500, Seita.5G390600, Seita.5G391200, Seita.5G391600, Seita.5G393600, Seita.5G395400, Seita.5G395900, Seita.5G396100, Seita.5G396900, Seita.5G397100, Seita.5G397200, Seita.5G399000, Seita.5G399100, Seita.5G400400, Seita.5G402200, Seita.5G403000, Seita.5G403100, Seita.5G403300, Seita.5G403400, Seita.5G405200, Seita.5G405600, Seita.5G405700, Seita.5G406000,
Seita.5G406300, Seita.5G406500, Seita.5G408200, Seita.5G408900, Seita.5G409700, Seita.5G412200, Seita.5G412300, Seita.5G412400, Seita.5G413400, Seita.5G413700, Seita.5G414100, Seita.5G414600, Seita.5G415400, Seita.5G415900, Seita.5G416800, Seita.5G417200, Seita.5G417300, Seita.5G417400, Seita.5G419200, Seita.5G419700, Seita.5G419900, Seita.5G420300, Seita.5G420800, Seita.5G422000, Seita.5G422200,
Seita.5G422300, Seita.5G424100, Seita.5G424200, Seita.5G424600, Seita.5G425400, Seita.5G425900, Seita.5G426300, Seita.5G426500, Seita.5G426700, Seita.5G426800, Seita.5G426900, Seita.5G428300, Seita.5G428400, Seita.5G428600, Seita.5G428700, Seita.5G429700, Seita.5G429800, Seita.5G430000, Seita.5G430600, Seita.5G431700, Seita.5G432700, Seita.5G433000, Seita.5G433100, Seita.5G433900, Seita.5G434400,
Seita.5G434600, Seita.5G434900, Seita.5G435100, Seita.5G435300, Seita.5G435800, Seita.5G436600, Seita.5G436700, Seita.5G437900, Seita.5G438300, Seita.5G438800, Seita.5G439300, Seita.5G439400, Seita.5G440000, Seita.5G441300, Seita.5G442100, Seita.5G443300, Seita.5G443900, Seita.5G444100, Seita.5G444200, Seita.5G445200, Seita.5G446500, Seita.5G447000, Seita.5G448000, Seita.5G450200, Seita.5G450600,
Seita.5G451100, Seita.5G451200, Seita.5G451300, Seita.5G453000, Seita.5G453800, Seita.5G455700, Seita.5G456500, Seita.5G458100, Seita.5G458200, Seita.5G458800, Seita.5G459400, Seita.5G459500, Seita.5G459700, Seita.5G460700, Seita.5G460900, Seita.5G461500, Seita.5G461600, Seita.5G461700, Seita.5G462000, Seita.5G462400, Seita.5G462500, Seita.5G462600, Seita.5G462900, Seita.5G464300, Seita.5G464400,
Seita.5G464700, Seita.5G465000, Seita.5G465100, Seita.5G465400, Seita.5G466100, Seita.5G466500, Seita.5G467000, Seita.5G467400, Seita.5G467900, Seita.5G468300, Seita.5G468400, Seita.5G468600, Seita.5G469000, Seita.5G469200, Seita.5G471000, Seita.5G471100, Seita.5G471200, Seita.6G000500, Seita.6G001100, Seita.6G001200, Seita.6G001300, Seita.6G001800, Seita.6G002100, Seita.6G002400, Seita.6G002500,
Seita.6G005000, Seita.6G005600, Seita.6G005800, Seita.6G006100, Seita.6G006500, Seita.6G007300, Seita.6G007400, Seita.6G008900, Seita.6G009500, Seita.6G009800, Seita.6G009900, Seita.6G010500, Seita.6G010700, Seita.6G010800, Seita.6G013000, Seita.6G013200, Seita.6G013400, Seita.6G013800, Seita.6G014400, Seita.6G016700, Seita.6G017000, Seita.6G018600, Seita.6G018800, Seita.6G020200, Seita.6G020300,
Seita.6G020500, Seita.6G020600, Seita.6G021500, Seita.6G021900, Seita.6G022200, Seita.6G022400, Seita.6G022500, Seita.6G022600, Seita.6G022700, Seita.6G023300, Seita.6G023600, Seita.6G024000, Seita.6G024700, Seita.6G024900, Seita.6G027500, Seita.6G029300, Seita.6G029800, Seita.6G030300, Seita.6G031100, Seita.6G031200, Seita.6G031400, Seita.6G032400, Seita.6G032900, Seita.6G035900, Seita.6G036300,
Seita.6G036400, Seita.6G040000, Seita.6G040300, Seita.6G040400, Seita.6G041200, Seita.6G041700, Seita.6G041800, Seita.6G042000, Seita.6G042100, Seita.6G043300, Seita.6G043700, Seita.6G044600, Seita.6G045800, Seita.6G046700, Seita.6G047000, Seita.6G048400, Seita.6G048500, Seita.6G049300, Seita.6G049900, Seita.6G050000, Seita.6G050500, Seita.6G052200, Seita.6G052500, Seita.6G052900, Seita.6G054100,
Seita.6G059700, Seita.6G059900, Seita.6G060500, Seita.6G062900, Seita.6G063100, Seita.6G063600, Seita.6G063700, Seita.6G064400, Seita.6G064700, Seita.6G065500, Seita.6G065600, Seita.6G065800, Seita.6G065900, Seita.6G066100, Seita.6G066300, Seita.6G066500, Seita.6G066700, Seita.6G067100, Seita.6G067400, Seita.6G067500, Seita.6G069700, Seita.6G070200, Seita.6G070500, Seita.6G070600, Seita.6G070700,
Seita.6G071800, Seita.6G072000, Seita.6G072700, Seita.6G072800, Seita.6G072900, Seita.6G073000, Seita.6G073100, Seita.6G073600, Seita.6G073700, Seita.6G074100, Seita.6G074700, Seita.6G075500, Seita.6G075700, Seita.6G076200, Seita.6G076300, Seita.6G077000, Seita.6G077300, Seita.6G078100, Seita.6G079300, Seita.6G079800, Seita.6G080800, Seita.6G080900, Seita.6G081700, Seita.6G083200, Seita.6G085200,
Seita.6G086100, Seita.6G087700, Seita.6G087900, Seita.6G088600, Seita.6G089600, Seita.6G090000, Seita.6G090800, Seita.6G091100, Seita.6G091300, Seita.6G091800, Seita.6G093200, Seita.6G094700, Seita.6G095100, Seita.6G095400, Seita.6G095800, Seita.6G096500, Seita.6G097000, Seita.6G097400, Seita.6G100100, Seita.6G100500, Seita.6G101800, Seita.6G101900, Seita.6G103800, Seita.6G107100, Seita.6G107700,
Seita.6G108000, Seita.6G109000, Seita.6G109700, Seita.6G111400, Seita.6G111700, Seita.6G111900, Seita.6G112000, Seita.6G112700, Seita.6G113900, Seita.6G116300, Seita.6G117200, Seita.6G118400, Seita.6G118900, Seita.6G121700, Seita.6G122700, Seita.6G123300, Seita.6G123700, Seita.6G123800, Seita.6G123900, Seita.6G124400, Seita.6G124900, Seita.6G125400, Seita.6G126700, Seita.6G127300, Seita.6G127400,
Seita.6G127500, Seita.6G128400, Seita.6G129000, Seita.6G129800, Seita.6G131600, Seita.6G132500, Seita.6G132800, Seita.6G133100, Seita.6G133200, Seita.6G134300, Seita.6G135200, Seita.6G135500, Seita.6G135800, Seita.6G136100, Seita.6G136200, Seita.6G136500, Seita.6G136700, Seita.6G137000, Seita.6G137200, Seita.6G137300, Seita.6G137500, Seita.6G137700, Seita.6G137800, Seita.6G138200, Seita.6G138500,
Seita.6G139800, Seita.6G140100, Seita.6G140900, Seita.6G141000, Seita.6G141200, Seita.6G141500, Seita.6G143100, Seita.6G144000, Seita.6G144300, Seita.6G144400, Seita.6G144500, Seita.6G145100, Seita.6G146400, Seita.6G146800, Seita.6G146900, Seita.6G147000, Seita.6G147400, Seita.6G148200, Seita.6G149500, Seita.6G150000, Seita.6G150300, Seita.6G150700, Seita.6G151900, Seita.6G152700, Seita.6G153000,
Seita.6G154500, Seita.6G155300, Seita.6G155800, Seita.6G156100, Seita.6G157300, Seita.6G158100, Seita.6G158900, Seita.6G159100, Seita.6G159800, Seita.6G160000, Seita.6G160100, Seita.6G160300, Seita.6G160400, Seita.6G161000, Seita.6G161400, Seita.6G161500, Seita.6G162900, Seita.6G163200, Seita.6G163800, Seita.6G164900, Seita.6G165800, Seita.6G166100, Seita.6G166300, Seita.6G166500, Seita.6G166800,
Seita.6G166900, Seita.6G167500, Seita.6G168400, Seita.6G168900, Seita.6G170200, Seita.6G171500, Seita.6G172400, Seita.6G173400, Seita.6G173700, Seita.6G174200, Seita.6G175000, Seita.6G175100, Seita.6G175900, Seita.6G177000, Seita.6G178100, Seita.6G178600, Seita.6G178800, Seita.6G180300, Seita.6G180800, Seita.6G182600, Seita.6G183500, Seita.6G184300, Seita.6G184500, Seita.6G184900, Seita.6G185000,
Seita.6G185600, Seita.6G185900, Seita.6G186600, Seita.6G186900, Seita.6G187600, Seita.6G188100, Seita.6G188800, Seita.6G190400, Seita.6G190800, Seita.6G191100, Seita.6G191300, Seita.6G191900, Seita.6G193300, Seita.6G194800, Seita.6G195100, Seita.6G195800, Seita.6G196100, Seita.6G196700, Seita.6G198000, Seita.6G198200, Seita.6G198300, Seita.6G198900, Seita.6G200600, Seita.6G201400, Seita.6G201500,
Seita.6G202200, Seita.6G203200, Seita.6G203400, Seita.6G204100, Seita.6G204300, Seita.6G204500, Seita.6G204700, Seita.6G205200, Seita.6G205400, Seita.6G205500, Seita.6G206900, Seita.6G207000, Seita.6G207500, Seita.6G207600, Seita.6G208200, Seita.6G208300, Seita.6G208600, Seita.6G209400, Seita.6G209500, Seita.6G209600, Seita.6G210500, Seita.6G210600, Seita.6G211100, Seita.6G213100, Seita.6G213800,
Seita.6G214100, Seita.6G215000, Seita.6G215100, Seita.6G217100, Seita.6G217300, Seita.6G217700, Seita.6G217900, Seita.6G219000, Seita.6G219200, Seita.6G219900, Seita.6G220000, Seita.6G220800, Seita.6G221700, Seita.6G222600, Seita.6G223400, Seita.6G223500, Seita.6G224100, Seita.6G224400, Seita.6G224900, Seita.6G225000, Seita.6G225400, Seita.6G225900, Seita.6G226100, Seita.6G226600, Seita.6G226800,
Seita.6G227000, Seita.6G228300, Seita.6G228400, Seita.6G228800, Seita.6G229700, Seita.6G229800, Seita.6G230200, Seita.6G232600, Seita.6G232800, Seita.6G233200, Seita.6G234700, Seita.6G235500, Seita.6G235600, Seita.6G236400, Seita.6G236800, Seita.6G237300, Seita.6G237600, Seita.6G237700, Seita.6G238700, Seita.6G238900, Seita.6G239500, Seita.6G239900, Seita.6G240000, Seita.6G240500, Seita.6G242300,
Seita.6G243100, Seita.6G244200, Seita.6G244700, Seita.6G245600, Seita.6G245700, Seita.6G245800, Seita.6G246000, Seita.6G246100, Seita.6G246600, Seita.6G247300, Seita.6G248300, Seita.6G249000, Seita.6G250300, Seita.6G250900, Seita.6G251400, Seita.6G251700, Seita.6G251800, Seita.6G252000, Seita.6G252100, Seita.6G253500, Seita.6G253700, Seita.6G253800, Seita.6G254100, Seita.6G254600, Seita.6G254900,
Seita.6G255000, Seita.7G003000, Seita.7G004000, Seita.7G004200, Seita.7G004300, Seita.7G004800, Seita.7G005300, Seita.7G005500, Seita.7G006000, Seita.7G006200, Seita.7G006800, Seita.7G008200, Seita.7G009400, Seita.7G011300, Seita.7G011900, Seita.7G012400, Seita.7G013100, Seita.7G013700, Seita.7G015800, Seita.7G016000, Seita.7G017500, Seita.7G017900, Seita.7G019000, Seita.7G019700, Seita.7G020200,
Seita.7G020700, Seita.7G021100, Seita.7G021400, Seita.7G021700, Seita.7G022300, Seita.7G023900, Seita.7G025000, Seita.7G025400, Seita.7G027200, Seita.7G028900, Seita.7G029200, Seita.7G030200, Seita.7G030800, Seita.7G031200, Seita.7G031600, Seita.7G034100, Seita.7G034900, Seita.7G035300, Seita.7G037100, Seita.7G037900, Seita.7G039100, Seita.7G040400, Seita.7G040800, Seita.7G041900, Seita.7G042300,
Seita.7G042400, Seita.7G043600, Seita.7G045400, Seita.7G045800, Seita.7G046200, Seita.7G046300, Seita.7G046800, Seita.7G047300, Seita.7G048700, Seita.7G050200, Seita.7G051400, Seita.7G051900, Seita.7G053700, Seita.7G056100, Seita.7G056700, Seita.7G056800, Seita.7G057100, Seita.7G057500, Seita.7G058500, Seita.7G058600, Seita.7G059000, Seita.7G062200, Seita.7G063700, Seita.7G063800, Seita.7G064000,
Seita.7G064100, Seita.7G064700, Seita.7G065300, Seita.7G066000, Seita.7G066200, Seita.7G067100, Seita.7G071000, Seita.7G071800, Seita.7G072000, Seita.7G074200, Seita.7G074300, Seita.7G075400, Seita.7G075500, Seita.7G075600, Seita.7G076300, Seita.7G077100, Seita.7G077800, Seita.7G078200, Seita.7G078300, Seita.7G078400, Seita.7G078500, Seita.7G078600, Seita.7G079000, Seita.7G079400, Seita.7G079500,
Seita.7G079800, Seita.7G080900, Seita.7G081300, Seita.7G082200, Seita.7G082900, Seita.7G083100, Seita.7G083300, Seita.7G084400, Seita.7G085900, Seita.7G086900, Seita.7G087000, Seita.7G087600, Seita.7G087700, Seita.7G087900, Seita.7G088400, Seita.7G089100, Seita.7G089700, Seita.7G090400, Seita.7G090700, Seita.7G090900, Seita.7G091400, Seita.7G092200, Seita.7G092300, Seita.7G092600, Seita.7G093000,
Seita.7G093900, Seita.7G094700, Seita.7G094800, Seita.7G096100, Seita.7G096700, Seita.7G097700, Seita.7G097800, Seita.7G098200, Seita.7G098800, Seita.7G098900, Seita.7G100400, Seita.7G100500, Seita.7G100700, Seita.7G101700, Seita.7G102100, Seita.7G102200, Seita.7G103200, Seita.7G103300, Seita.7G103700, Seita.7G104200, Seita.7G104300, Seita.7G104700, Seita.7G104800, Seita.7G105400, Seita.7G106000,
Seita.7G106100, Seita.7G107900, Seita.7G108100, Seita.7G108800, Seita.7G109200, Seita.7G110400, Seita.7G110600, Seita.7G111400, Seita.7G111800, Seita.7G113400, Seita.7G113700, Seita.7G115200, Seita.7G115400, Seita.7G115800, Seita.7G116000, Seita.7G116100, Seita.7G116200, Seita.7G116300, Seita.7G117100, Seita.7G118600, Seita.7G118900, Seita.7G120600, Seita.7G121800, Seita.7G122300, Seita.7G122800,
Seita.7G123700, Seita.7G124700, Seita.7G125300, Seita.7G126600, Seita.7G127400, Seita.7G127800, Seita.7G129200, Seita.7G129300, Seita.7G129700, Seita.7G129800, Seita.7G129900, Seita.7G130700, Seita.7G132300, Seita.7G132400, Seita.7G132800, Seita.7G133000, Seita.7G133100, Seita.7G133700, Seita.7G134400, Seita.7G134900, Seita.7G135300, Seita.7G135900, Seita.7G136800, Seita.7G137700, Seita.7G138100,
Seita.7G138200, Seita.7G138500, Seita.7G139500, Seita.7G139600, Seita.7G140900, Seita.7G141600, Seita.7G141900, Seita.7G142200, Seita.7G142500, Seita.7G142700, Seita.7G143400, Seita.7G143600, Seita.7G144500, Seita.7G146100, Seita.7G146900, Seita.7G147200, Seita.7G147700, Seita.7G147900, Seita.7G148000, Seita.7G148600, Seita.7G148700, Seita.7G150000, Seita.7G151600, Seita.7G152500, Seita.7G153200,
Seita.7G153900, Seita.7G154200, Seita.7G155100, Seita.7G155500, Seita.7G156900, Seita.7G157400, Seita.7G157900, Seita.7G159300, Seita.7G159400, Seita.7G159800, Seita.7G161200, Seita.7G161900, Seita.7G163000, Seita.7G163600, Seita.7G164200, Seita.7G164600, Seita.7G164700, Seita.7G165900, Seita.7G166200, Seita.7G166500, Seita.7G169500, Seita.7G170700, Seita.7G171700, Seita.7G172000, Seita.7G172300,
Seita.7G172500, Seita.7G174400, Seita.7G175000, Seita.7G176300, Seita.7G176400, Seita.7G176800, Seita.7G177700, Seita.7G177800, Seita.7G178100, Seita.7G178200, Seita.7G179700, Seita.7G180000, Seita.7G180500, Seita.7G181400, Seita.7G182600, Seita.7G183000, Seita.7G184400, Seita.7G184600, Seita.7G185100, Seita.7G185900, Seita.7G187100, Seita.7G187500, Seita.7G187700, Seita.7G188100, Seita.7G189200,
Seita.7G189500, Seita.7G191500, Seita.7G192000, Seita.7G192100, Seita.7G192700, Seita.7G193500, Seita.7G194300, Seita.7G195000, Seita.7G195300, Seita.7G195500, Seita.7G195600, Seita.7G196100, Seita.7G197600, Seita.7G198100, Seita.7G198600, Seita.7G199000, Seita.7G199100, Seita.7G199800, Seita.7G200500, Seita.7G200700, Seita.7G201500, Seita.7G201600, Seita.7G202200, Seita.7G202300, Seita.7G202500,
Seita.7G203000, Seita.7G203500, Seita.7G203600, Seita.7G203900, Seita.7G205900, Seita.7G207300, Seita.7G207700, Seita.7G207800, Seita.7G210100, Seita.7G210200, Seita.7G210400, Seita.7G211300, Seita.7G212400, Seita.7G213000, Seita.7G213200, Seita.7G213500, Seita.7G213900, Seita.7G214500, Seita.7G214900, Seita.7G215000, Seita.7G215400, Seita.7G215900, Seita.7G216400, Seita.7G217900, Seita.7G218000,
Seita.7G218400, Seita.7G219400, Seita.7G219500, Seita.7G221000, Seita.7G221200, Seita.7G222500, Seita.7G222600, Seita.7G222900, Seita.7G223000, Seita.7G223500, Seita.7G224100, Seita.7G224500, Seita.7G225900, Seita.7G227200, Seita.7G227400, Seita.7G228100, Seita.7G229600, Seita.7G229900, Seita.7G230100, Seita.7G231500, Seita.7G232500, Seita.7G232600, Seita.7G233200, Seita.7G234100, Seita.7G234200,
Seita.7G234500, Seita.7G234700, Seita.7G234800, Seita.7G235400, Seita.7G236100, Seita.7G236200, Seita.7G236600, Seita.7G238200, Seita.7G238300, Seita.7G239100, Seita.7G239500, Seita.7G239700, Seita.7G240300, Seita.7G240400, Seita.7G240800, Seita.7G242900, Seita.7G243800, Seita.7G244500, Seita.7G245300, Seita.7G245400, Seita.7G245500, Seita.7G245800, Seita.7G246900, Seita.7G247900, Seita.7G249100,
Seita.7G249900, Seita.7G251000, Seita.7G251700, Seita.7G251900, Seita.7G252700, Seita.7G253100, Seita.7G254000, Seita.7G254100, Seita.7G254200, Seita.7G255000, Seita.7G255900, Seita.7G258200, Seita.7G258800, Seita.7G259800, Seita.7G260200, Seita.7G260600, Seita.7G261100, Seita.7G261200, Seita.7G261400, Seita.7G262000, Seita.7G262100, Seita.7G263000, Seita.7G263600, Seita.7G263800, Seita.7G264200,
Seita.7G264400, Seita.7G264500, Seita.7G266500, Seita.7G266900, Seita.7G267100, Seita.7G267200, Seita.7G271500, Seita.7G271900, Seita.7G272500, Seita.7G272700, Seita.7G272800, Seita.7G272900, Seita.7G273500, Seita.7G273700, Seita.7G273800, Seita.7G274200, Seita.7G274700, Seita.7G275800, Seita.7G276000, Seita.7G276700, Seita.7G276900, Seita.7G277500, Seita.7G280100, Seita.7G280200, Seita.7G280900,
Seita.7G281200, Seita.7G281300, Seita.7G281400, Seita.7G281500, Seita.7G282200, Seita.7G282900, Seita.7G283300, Seita.7G284200, Seita.7G284400, Seita.7G284900, Seita.7G285000, Seita.7G285100, Seita.7G285300, Seita.7G285500, Seita.7G285800, Seita.7G286000, Seita.7G286200, Seita.7G286700, Seita.7G286900, Seita.7G287400, Seita.7G288000, Seita.7G289700, Seita.7G290200, Seita.7G291300, Seita.7G292000
